MapMan bin: DNA damage response > DNA damage sensing and signalling > DNA damage checkpoint activation > ATR-ATRIP DNA damage sensor complex
Species: Populus trichocarpa
Database: MapMan bin assignment (PLAZA 5.0)
Identifier: 14.1.3.1
Parent bin: DNA damage response > DNA damage sensing and signalling > DNA damage checkpoint activation
Child terms with annotated genes: DNA damage response > DNA damage sensing and signalling > DNA damage checkpoint activation > ATR-ATRIP DNA damage sensor complex > kinase component ATR (1); DNA damage response > DNA damage sensing and signalling > DNA damage checkpoint activation > ATR-ATRIP DNA damage sensor complex > kinase co-activator component ATRIP (2)

DNA damage response > DNA damage sensing and signalling > DNA damage checkpoint activation > ATR-ATRIP DNA damage sensor complex > kinase component ATR (1):
- LOC7470423 (serine/threonine-protein kinase ATR)

DNA damage response > DNA damage sensing and signalling > DNA damage checkpoint activation > ATR-ATRIP DNA damage sensor complex > kinase co-activator component ATRIP (2):
LOC18094104, LOC7491886
